Phospholipid metabolism in Amphiprion ocellaris

Class: Lipid metabolism. Proteins placed by automatic annotation (unreviewed entries).

Member: phosphatidate phosphatase (EC 3.1.3.4); diacylglycerol diphosphate phosphatase (EC 3.6.1.75); 2-lysophosphatidate phosphatase (EC 3.1.3.106). Genes: ENSAOCG00000010891.2 (A0A3Q1BB74)
  a 1,2-diacyl-sn-glycero-3-phosphate + H2O = a 1,2-diacyl-sn-glycerol + phosphate [RHEA:27429]
  (9Z)-octadecenoyl-sn-glycero-3-phosphate + H2O = (9Z-octadecenoyl)-glycerol + phosphate [RHEA:50884]
  1,2-di-(9Z-octadecenoyl)-sn-glycero-3-phosphate + H2O = 1,2-di-(9Z-octadecenoyl)-sn-glycerol + phosphate [RHEA:43244]
  a monoacyl-sn-glycero-3-phosphate + H2O = a monoacylglycerol + phosphate [RHEA:46736]
  1,2-dihexadecanoyl-sn-glycero-3-phosphate + H2O = 1,2-dihexadecanoyl-sn-glycerol + phosphate [RHEA:43236]
  N-(9Z-octadecenoyl)-ethanolamine phosphate + H2O = N-(9Z-octadecenoyl) ethanolamine + phosphate [RHEA:62160]
  N-(octanoyl)-sphing-4-enine-1-phosphate + H2O = N-octanoylsphing-4-enine + phosphate [RHEA:62040]
  sphing-4-enine 1-phosphate + H2O = sphing-4-enine + phosphate [RHEA:27518]
  an N-acylsphing-4-enine 1-phosphate + H2O = an N-acylsphing-4-enine + phosphate [RHEA:33743]
  a 1,2-diacyl-sn-glycerol 3-diphosphate + H2O = a 1,2-diacyl-sn-glycero-3-phosphate + phosphate + H(+) [RHEA:27449]
  1-(9Z-octadecenoyl)-sn-glycero-3-phosphate + H2O = 1-(9Z-octadecenoyl)-sn-glycerol + phosphate [RHEA:39835]
  a 1-acyl-sn-glycero-3-phosphate + H2O = a 1-acyl-sn-glycerol + phosphate [RHEA:33155]
  1-hexadecanoyl-2-(9Z-octadecenoyl)-sn-glycero-3-phosphate + H2O = 1-hexadecanoyl-2-(9Z-octadecenoyl)-sn-glycerol + phosphate [RHEA:41255]
Other members. Genes: LPCAT2 (A0A3Q1AR58), LPCAT4 (A0A3Q1CG40), PLPP4 (A0A3Q1DF89)
